ecModel_batch_improved (Yeast-Species-GEMs, ec_Tetrapisispora_blattae_GEM): Biosynthesis of unsaturated fatty acids
Organism: Henningerozyma blattae
88 reactions and 10 genes.

reaction | equation | compartment | EC | gene rule | PMID
r_0100: acetyl-CoA C-acyltransferase (palmitoyl-CoA) | 3-oxooctadecanoyl-CoA + CoA → acetyl-CoA + palmitoyl-CoA | peroxisome | 2.3.1.16 | I2H4D5_TETBL | -
r_0123: acyl-CoA oxidase (hexadecanoyl-CoA) | oxygen + palmitoyl-CoA → hexadec-2-enoyl-CoA + hydrogen peroxide | peroxisome | 1.3.3.6 | I2H9C7_TETBL | -
r_0847: peroxisomal acyl-CoA thioesterase | H2O + palmitoyl-CoA → CoA + H+ + palmitate | peroxisome | 3.1.2.2 | I2H819_TETBL | -
r_0101: acetyl-CoA C-acyltransferase (tetracosanoyl-CoA) | 3-oxohexacosanoyl-CoA + CoA → acetyl-CoA + tetracosanoyl-CoA | peroxisome | 2.3.1.16 | I2H4D5_TETBL | -
r_2241: acyl-CoA oxidase (tetracosanoyl-CoA) | oxygen + tetracosanoyl-CoA → hydrogen peroxide + trans-tetracos-2-enoyl-CoA | peroxisome | 1.3.3.6 | I2H9C7_TETBL | -
r_0102: acetyl-CoA C-acyltransferase (myristoyl-CoA) | 3-oxopalmitoyl-CoA + CoA → acetyl-CoA + myristoyl-CoA | peroxisome | 2.3.1.16 | I2H4D5_TETBL | -
r_0125: acyl-CoA oxidase (tetradecanoyl-CoA) | myristoyl-CoA + oxygen → hydrogen peroxide + trans-tetradec-2-enoyl-CoA | peroxisome | 1.3.3.6 | I2H9C7_TETBL | -
r_0848: peroxisomal acyl-CoA thioesterase | H2O + myristoyl-CoA → CoA + H+ + myristate | peroxisome | 3.1.2.2 | I2H819_TETBL | -
r_0105: acetyl-CoA C-acyltransferase (lauroyl-CoA) | 3-oxotetradecanoyl-CoA + CoA → acetyl-CoA + lauroyl-CoA | peroxisome | 2.3.1.16 | I2H4D5_TETBL | -
r_0121: acyl-CoA oxidase (dodecanoyl-CoA) | lauroyl-CoA + oxygen → hydrogen peroxide + trans-dodec-2-enoyl-CoA | peroxisome | 1.3.3.6 | I2H9C7_TETBL | -
r_0845: peroxisomal acyl-CoA thioesterase | H2O + lauroyl-CoA → CoA + H+ + laurate | peroxisome | 3.1.2.2 | I2H819_TETBL | -
r_0106: acetyl-CoA C-acyltransferase (octanoyl-CoA) | 3-oxodecanoyl-CoA + CoA → acetyl-CoA + octanoyl-CoA | peroxisome | 2.3.1.16 | I2H4D5_TETBL | -
r_0850: peroxisomal acyl-CoA thioesterase | H2O + octanoyl-CoA → CoA + H+ + octanoate | peroxisome | 3.1.2.2 | I2H819_TETBL | -
r_2238: acyl-CoA oxidase (octanoyl-CoA) | octanoyl-CoA + oxygen → hydrogen peroxide + trans-oct-2-enoyl-CoA | peroxisome | 1.3.3.6 | I2H9C7_TETBL | -
r_0107: acetyl-CoA C-acyltransferase (decanoyl-CoA) | 3-oxolauroyl-CoA + CoA → acetyl-CoA + decanoyl-CoA | peroxisome | 2.3.1.16 | I2H4D5_TETBL | -
r_0120: acyl-CoA oxidase (decanoyl-CoA) | decanoyl-CoA + oxygen → hydrogen peroxide + trans-dec-2-enoyl-CoA | peroxisome | 1.3.3.6 | I2H9C7_TETBL | -
r_0844: peroxisomal acyl-CoA thioesterase | decanoyl-CoA + H2O → CoA + decanoate + H+ | peroxisome | 3.1.2.2 | I2H819_TETBL | -
r_0122: acyl-CoA oxidase (hexacosanoyl-CoA) | hexacosanoyl-CoA + oxygen → hydrogen peroxide + trans-hexacos-2-enoyl-CoA | peroxisome | 1.3.3.6 | I2H9C7_TETBL | -
r_2145: 3-oxoacyl-ACP reductase (3-hydroxybutanoyl-ACP) | H+ + NADPH + acetoacetyl-ACP → NADP(+) + 3-hydroxybutanoyl-ACP | mitochondrion | 1.1.1.100 | I2H6X6_TETBL | -
r_2146: 3-oxoacyl-ACP reductase (3-hydroxyhexanoyl-ACP) | H+ + NADPH + 3-oxo-hexanoyl-ACP → NADP(+) + 3-hydroxyhexanoyl-ACP | mitochondrion | 1.1.1.100 | I2H6X6_TETBL | -
r_2147: 3-oxoacyl-ACP reductase (3-hydroxyoctanoyl-ACP) | H+ + NADPH + 3-oxo-octanoyl-ACP → NADP(+) + 3-hydroxyoctanoyl-ACP | mitochondrion | 1.1.1.100 | I2H6X6_TETBL | -
r_2234: peroxisomal acyl-CoA thioesterase (16:1) | H2O + palmitoleoyl-CoA(4-) → CoA + H+ + palmitoleate | peroxisome | 3.1.2.2 | I2H819_TETBL | -
r_2235: peroxisomal acyl-CoA thioesterase (18:1) | H2O + oleoyl-CoA → CoA + H+ + oleate | peroxisome | 3.1.2.2 | I2H819_TETBL | -
r_2242: acyl-CoA oxidase (palmitoleoyl-CoA) | oxygen + palmitoleoyl-CoA(4-) → hydrogen peroxide + trans-2,cis-9-hexadecadienoyl-CoA | peroxisome | 1.3.3.6 | I2H9C7_TETBL | -
r_2245: acyl-CoA oxidase (oleoyl-CoA) | oleoyl-CoA + oxygen → hydrogen peroxide + trans-2,cis-9-octadecadienoyl-CoA | peroxisome | 1.3.3.6 | I2H9C7_TETBL | -
r_2283: acetyl-CoA C-acyltransferase (acetyl-CoA) | CoA + acetoacetyl-CoA → 2 acetyl-CoA | peroxisome | 2.3.1.16 | I2H4D5_TETBL | -
r_2284: acetyl-CoA C-acyltransferase (butanoyl-CoA) | CoA + 3-oxohexanoyl-CoA → acetyl-CoA + butanoyl-CoA | peroxisome | 2.3.1.16 | I2H4D5_TETBL | -
r_2232: peroxisomal acyl-CoA thioesterase (4:0) | H2O + butanoyl-CoA → CoA + H+ + butyrate | peroxisome | 3.1.2.2 | I2H819_TETBL | -
r_2236: acyl-CoA oxidase (butanoyl-CoA) | oxygen + butanoyl-CoA → hydrogen peroxide + but-2-enoyl-CoA | peroxisome | 1.3.3.6 | I2H9C7_TETBL | -
r_2285: acetyl-CoA C-acyltransferase (hexanoyl-CoA) | CoA + 3-oxooctanoyl-CoA → acetyl-CoA + hexanoyl-CoA | peroxisome | 2.3.1.16 | I2H4D5_TETBL | -
r_2233: peroxisomal acyl-CoA thioesterase (6:0) | H2O + hexanoyl-CoA → CoA + H+ + hexanoate | peroxisome | 3.1.2.2 | I2H819_TETBL | -
r_2237: acyl-CoA oxidase (hexanoyl-CoA) | oxygen + hexanoyl-CoA → hydrogen peroxide + trans-hex-2-enoyl-CoA | peroxisome | 1.3.3.6 | I2H9C7_TETBL | -
r_2286: acetyl-CoA C-acyltransferase (stearoyl-CoA) | CoA + 3-oxoicosanoyl-CoA → acetyl-CoA + stearoyl-CoA | peroxisome | 2.3.1.16 | I2H4D5_TETBL | -
r_0124: acyl-CoA oxidase (octadecanoyl-CoA) | oxygen + stearoyl-CoA → hydrogen peroxide + trans-octadec-2-enoyl-CoA | peroxisome | 1.3.3.6 | I2H9C7_TETBL | -
r_0849: peroxisomal acyl-CoA thioesterase | H2O + stearoyl-CoA → CoA + H+ + stearate | peroxisome | 3.1.2.2 | I2H819_TETBL | -
r_2287: acetyl-CoA C-acyltransferase (icosanoyl-CoA) | CoA + 3-oxodocosanoyl-CoA → acetyl-CoA + icosanoyl-CoA | peroxisome | 2.3.1.16 | I2H4D5_TETBL | -
r_2239: acyl-CoA oxidase (icosanoyl-CoA) | oxygen + icosanoyl-CoA → hydrogen peroxide + trans-icos-2-enoyl-CoA | peroxisome | 1.3.3.6 | I2H9C7_TETBL | -
r_2288: acetyl-CoA C-acyltransferase (docosanoyl-CoA) | CoA + 3-oxotetracosanoyl-CoA → acetyl-CoA + docosanoyl-CoA | peroxisome | 2.3.1.16 | I2H4D5_TETBL | -
r_2240: acyl-CoA oxidase (docosanoyl-CoA) | oxygen + docosanoyl-CoA → hydrogen peroxide + trans-docos-2-enoyl-CoA | peroxisome | 1.3.3.6 | I2H9C7_TETBL | -
r_2289: acetyl-CoA C-acyltransferase (cis-tetradec-7-enoyl-CoA) | CoA + 3-oxo-cis-hexadec-9-enoyl-CoA → acetyl-CoA + cis-tetradec-7-enoyl-CoA | peroxisome | 2.3.1.16 | I2H4D5_TETBL | -
r_2243: acyl-CoA oxidase (cis-tetradec-7-enoyl-CoA) | oxygen + cis-tetradec-7-enoyl-CoA → hydrogen peroxide + trans-2,cis-7-tetradecadienoyl-CoA | peroxisome | 1.3.3.6 | I2H9C7_TETBL | -
r_2290: acetyl-CoA C-acyltransferase (cis-dodec-5-enoyl-CoA) | CoA + 3-oxo-cis-tetradec-7-enoyl-CoA → acetyl-CoA + cis-dodec-5-enoyl-CoA | peroxisome | 2.3.1.16 | I2H4D5_TETBL | -
r_2244: acyl-CoA oxidase (cis-dodec-5-enoyl-CoA) | oxygen + cis-dodec-5-enoyl-CoA → hydrogen peroxide + trans-2,cis-5-dodecadienoyl-CoA | peroxisome | 1.3.3.6 | I2H9C7_TETBL | -
r_2291: acetyl-CoA C-acyltransferase (cis-dec-3-enoyl-CoA) | CoA + 3-oxo-cis-dodec-5-enoyl-CoA → acetyl-CoA + cis-dec-3-enoyl-CoA | peroxisome | 2.3.1.16 | I2H4D5_TETBL | -
r_2292: acetyl-CoA C-acyltransferase (cis-hexadec-7-enoyl-CoA) | CoA + 3-oxo-cis-octadec-9-enoyl-CoA → acetyl-CoA + cis-hexadec-7-enoyl-CoA | peroxisome | 2.3.1.16 | I2H4D5_TETBL | -
r_2246: acyl-CoA oxidase (cis-hexadec-7-enoyl-CoA) | oxygen + cis-hexadec-7-enoyl-CoA → hydrogen peroxide + trans-2,cis-7-hexadecadienoyl-CoA | peroxisome | 1.3.3.6 | I2H9C7_TETBL | -
r_2293: acetyl-CoA C-acyltransferase (cis-tetradec-5-enoyl-CoA) | CoA + 3-oxo-cis-hexadec-7-enoyl-CoA → acetyl-CoA + cis-tetradec-5-enoyl-CoA | peroxisome | 2.3.1.16 | I2H4D5_TETBL | -
r_2247: acyl-CoA oxidase (cis-tetradec-5-enoyl-CoA) | oxygen + cis-tetradec-5-enoyl-CoA → hydrogen peroxide + trans-2,cis-5-tetradecadienoyl-CoA | peroxisome | 1.3.3.6 | I2H9C7_TETBL | -
r_2294: acetyl-CoA C-acyltransferase (cis-dodec-3-enoyl-CoA) | CoA + 3-oxo-cis-tetradec-5-enoyl-CoA → acetyl-CoA + cis-dodec-3-enoyl-CoA | peroxisome | 2.3.1.16 | I2H4D5_TETBL | -
r_2175: trans-2-enoyl-CoA reductase (n-C14:0CoA) | H+ + NADPH + trans-tetradec-2-enoyl-CoA → myristoyl-CoA + NADP(+) | endoplasmic reticulum membrane | 1.3.1.93 | I2GY07_TETBL | -
r_2176: trans-2-enoyl-CoA reductase (n-C16:0CoA) | H+ + NADPH + trans-hexadec-2-enoyl-CoA → palmitoyl-CoA + NADP(+) | endoplasmic reticulum membrane | 1.3.1.93 | I2GY07_TETBL | -
r_2156No1: elongase II (3-oxooctadecanoyl-CoA) (No1) | malonyl-CoA [endoplasmic reticulum membrane] + H+ [endoplasmic reticulum membrane] + palmitoyl-CoA [endoplasmic reticulum membrane] + 3.8052e-05 prot_I2H9R8 [cytoplasm] → CO2 [endoplasmic reticulum membrane] + CoA [endoplasmic reticulum membrane] + 3-oxooctadecanoyl-CoA [endoplasmic reticulum membrane] | several | - | I2H9R8_TETBL | -
r_2182No1: palmitoyl-CoA desaturase (n-C16:0CoA -> n-C16:1CoA), ER membrane (No1) | H+ [endoplasmic reticulum membrane] + palmitoyl-CoA [endoplasmic reticulum membrane] + oxygen [endoplasmic reticulum membrane] + NADH [endoplasmic reticulum membrane] + 0.00055556 prot_I2H216 [cytoplasm] → 2 H2O [endoplasmic reticulum membrane] + palmitoleoyl-CoA(4-) [endoplasmic reticulum membrane] + NAD [endoplasmic reticulum membrane] | several | - | I2H216_TETBL | -
r_2177: trans-2-enoyl-CoA reductase (n-C18:0CoA) | H+ + NADPH + trans-octadec-2-enoyl-CoA → stearoyl-CoA + NADP(+) | endoplasmic reticulum membrane | 1.3.1.93 | I2GY07_TETBL | -
arm_r_2157: elongase II or III (3-oxoicosanoyl-CoA) (arm) | malonyl-CoA + H+ + stearoyl-CoA → pmet_r_2157 | endoplasmic reticulum membrane | - | I2H980_TETBL or I2H1Z8_TETBL or I2H9R8_TETBL | -
r_2157No1: elongase II or III (3-oxoicosanoyl-CoA) (No1) | pmet_r_2157 [endoplasmic reticulum membrane] + 3.8052e-05 prot_I2H980 [cytoplasm] → CO2 [endoplasmic reticulum membrane] + CoA [endoplasmic reticulum membrane] + 3-oxoicosanoyl-CoA [endoplasmic reticulum membrane] | several | - | I2H980_TETBL | -
r_2157No2: elongase II or III (3-oxoicosanoyl-CoA) (No2) | pmet_r_2157 [endoplasmic reticulum membrane] + 3.8052e-05 prot_I2H1Z8 [cytoplasm] → CO2 [endoplasmic reticulum membrane] + CoA [endoplasmic reticulum membrane] + 3-oxoicosanoyl-CoA [endoplasmic reticulum membrane] | several | - | I2H1Z8_TETBL | -
r_2157No3: elongase II or III (3-oxoicosanoyl-CoA) (No3) | 3.8052e-05 prot_I2H9R8 [cytoplasm] + pmet_r_2157 [endoplasmic reticulum membrane] → CO2 [endoplasmic reticulum membrane] + CoA [endoplasmic reticulum membrane] + 3-oxoicosanoyl-CoA [endoplasmic reticulum membrane] | several | - | I2H9R8_TETBL | -
r_2183No1: stearoyl-CoA desaturase (n-C18:0CoA -> n-C18:1CoA), ER membrane (No1) | H+ [endoplasmic reticulum membrane] + stearoyl-CoA [endoplasmic reticulum membrane] + oxygen [endoplasmic reticulum membrane] + NADH [endoplasmic reticulum membrane] + 0.00079365 prot_I2H216 [cytoplasm] → 2 H2O [endoplasmic reticulum membrane] + NAD [endoplasmic reticulum membrane] + oleoyl-CoA [endoplasmic reticulum membrane] | several | - | I2H216_TETBL | -
r_2178: trans-2-enoyl-CoA reductase (n-C20:0CoA) | H+ + NADPH + trans-icos-2-enoyl-CoA → icosanoyl-CoA + NADP(+) | endoplasmic reticulum membrane | 1.3.1.93 | I2GY07_TETBL | -
arm_r_2158: elongase II or III (3-oxodocosanoyl-CoA) (arm) | malonyl-CoA + H+ + icosanoyl-CoA → pmet_r_2158 | endoplasmic reticulum membrane | - | I2H980_TETBL or I2H1Z8_TETBL or I2H9R8_TETBL | -
r_2158No1: elongase II or III (3-oxodocosanoyl-CoA) (No1) | 3.8052e-05 prot_I2H980 [cytoplasm] + pmet_r_2158 [endoplasmic reticulum membrane] → CO2 [endoplasmic reticulum membrane] + CoA [endoplasmic reticulum membrane] + 3-oxodocosanoyl-CoA [endoplasmic reticulum membrane] | several | - | I2H980_TETBL | -
r_2158No2: elongase II or III (3-oxodocosanoyl-CoA) (No2) | 3.8052e-05 prot_I2H1Z8 [cytoplasm] + pmet_r_2158 [endoplasmic reticulum membrane] → CO2 [endoplasmic reticulum membrane] + CoA [endoplasmic reticulum membrane] + 3-oxodocosanoyl-CoA [endoplasmic reticulum membrane] | several | - | I2H1Z8_TETBL | -
r_2158No3: elongase II or III (3-oxodocosanoyl-CoA) (No3) | 3.8052e-05 prot_I2H9R8 [cytoplasm] + pmet_r_2158 [endoplasmic reticulum membrane] → CO2 [endoplasmic reticulum membrane] + CoA [endoplasmic reticulum membrane] + 3-oxodocosanoyl-CoA [endoplasmic reticulum membrane] | several | - | I2H9R8_TETBL | -
r_2179: trans-2-enoyl-CoA reductase (n-C22:0CoA) | H+ + NADPH + trans-docos-2-enoyl-CoA → docosanoyl-CoA + NADP(+) | endoplasmic reticulum membrane | 1.3.1.93 | I2GY07_TETBL | -
arm_r_2159: elongase II or III (3-oxotetracosanoyl-CoA) (arm) | malonyl-CoA + H+ + docosanoyl-CoA → pmet_r_2159 | endoplasmic reticulum membrane | - | I2H980_TETBL or I2H1Z8_TETBL or I2H9R8_TETBL | -
r_2159No1: elongase II or III (3-oxotetracosanoyl-CoA) (No1) | 3.8052e-05 prot_I2H980 [cytoplasm] + pmet_r_2159 [endoplasmic reticulum membrane] → CO2 [endoplasmic reticulum membrane] + CoA [endoplasmic reticulum membrane] + 3-oxotetracosanoyl-CoA [endoplasmic reticulum membrane] | several | - | I2H980_TETBL | -
r_2159No2: elongase II or III (3-oxotetracosanoyl-CoA) (No2) | 3.8052e-05 prot_I2H1Z8 [cytoplasm] + pmet_r_2159 [endoplasmic reticulum membrane] → CO2 [endoplasmic reticulum membrane] + CoA [endoplasmic reticulum membrane] + 3-oxotetracosanoyl-CoA [endoplasmic reticulum membrane] | several | - | I2H1Z8_TETBL | -
r_2159No3: elongase II or III (3-oxotetracosanoyl-CoA) (No3) | 3.8052e-05 prot_I2H9R8 [cytoplasm] + pmet_r_2159 [endoplasmic reticulum membrane] → CO2 [endoplasmic reticulum membrane] + CoA [endoplasmic reticulum membrane] + 3-oxotetracosanoyl-CoA [endoplasmic reticulum membrane] | several | - | I2H9R8_TETBL | -
r_2180: trans-2-enoyl-CoA reductase (n-C24:0CoA) | H+ + NADPH + trans-tetracos-2-enoyl-CoA → tetracosanoyl-CoA + NADP(+) | endoplasmic reticulum membrane | 1.3.1.93 | I2GY07_TETBL | -
arm_r_2160: elongase III (3-oxohexacosanoyl-CoA) (arm) | malonyl-CoA + H+ + tetracosanoyl-CoA → pmet_r_2160 | endoplasmic reticulum membrane | - | I2H980_TETBL or I2H1Z8_TETBL | -
r_2160No1: elongase III (3-oxohexacosanoyl-CoA) (No1) | 3.8052e-05 prot_I2H980 [cytoplasm] + pmet_r_2160 [endoplasmic reticulum membrane] → CO2 [endoplasmic reticulum membrane] + CoA [endoplasmic reticulum membrane] + 3-oxohexacosanoyl-CoA [endoplasmic reticulum membrane] | several | - | I2H980_TETBL | -
r_2160No2: elongase III (3-oxohexacosanoyl-CoA) (No2) | 3.8052e-05 prot_I2H1Z8 [cytoplasm] + pmet_r_2160 [endoplasmic reticulum membrane] → CO2 [endoplasmic reticulum membrane] + CoA [endoplasmic reticulum membrane] + 3-oxohexacosanoyl-CoA [endoplasmic reticulum membrane] | several | - | I2H1Z8_TETBL | -
r_2181: trans-2-enoyl-CoA reductase (n-C26:0CoA) | H+ + NADPH + trans-hexacos-2-enoyl-CoA → NADP(+) + hexacosanoyl-CoA | endoplasmic reticulum membrane | 1.3.1.93 | I2GY07_TETBL | -
r_2168No1: B-hydroxyacyl-CoA dehydratase (trans-tetradec-2-enoyl-CoA) (No1) | (S)-3-hydroxytetradecanoyl-CoA [endoplasmic reticulum membrane] + 1.382e-10 prot_I2H147 [cytoplasm] → H2O [endoplasmic reticulum membrane] + trans-tetradec-2-enoyl-CoA [endoplasmic reticulum membrane] | several | - | I2H147_TETBL | -
r_2168_REVNo1: B-hydroxyacyl-CoA dehydratase (trans-tetradec-2-enoyl-CoA) (reversible) (No1) | H2O [endoplasmic reticulum membrane] + trans-tetradec-2-enoyl-CoA [endoplasmic reticulum membrane] + 1.382e-10 prot_I2H147 [cytoplasm] → (S)-3-hydroxytetradecanoyl-CoA [endoplasmic reticulum membrane] | several | - | I2H147_TETBL | -
r_2169No1: B-hydroxyacyl-CoA dehydratase (trans-hexadec-2-enoyl-CoA) (No1) | (S)-3-hydroxypalmitoyl-CoA [endoplasmic reticulum membrane] + 1.382e-10 prot_I2H147 [cytoplasm] → H2O [endoplasmic reticulum membrane] + trans-hexadec-2-enoyl-CoA [endoplasmic reticulum membrane] | several | - | I2H147_TETBL | -
r_2169_REVNo1: B-hydroxyacyl-CoA dehydratase (trans-hexadec-2-enoyl-CoA) (reversible) (No1) | H2O [endoplasmic reticulum membrane] + trans-hexadec-2-enoyl-CoA [endoplasmic reticulum membrane] + 1.382e-10 prot_I2H147 [cytoplasm] → (S)-3-hydroxypalmitoyl-CoA [endoplasmic reticulum membrane] | several | - | I2H147_TETBL | -
r_2170No1: B-hydroxyacyl-CoA dehydratase (trans-octadec-2-enoyl-CoA) (No1) | 3-hydroxyoctadecanoyl-CoA [endoplasmic reticulum membrane] + 1.382e-10 prot_I2H147 [cytoplasm] → H2O [endoplasmic reticulum membrane] + trans-octadec-2-enoyl-CoA [endoplasmic reticulum membrane] | several | - | I2H147_TETBL | -
r_2170_REVNo1: B-hydroxyacyl-CoA dehydratase (trans-octadec-2-enoyl-CoA) (reversible) (No1) | H2O [endoplasmic reticulum membrane] + trans-octadec-2-enoyl-CoA [endoplasmic reticulum membrane] + 1.382e-10 prot_I2H147 [cytoplasm] → 3-hydroxyoctadecanoyl-CoA [endoplasmic reticulum membrane] | several | - | I2H147_TETBL | -
r_2171No1: B-hydroxyacyl-CoA dehydratase (trans-icos-2-enoyl-CoA) (No1) | 3-hydroxyicosanoyl-CoA [endoplasmic reticulum membrane] + 1.382e-10 prot_I2H147 [cytoplasm] → H2O [endoplasmic reticulum membrane] + trans-icos-2-enoyl-CoA [endoplasmic reticulum membrane] | several | - | I2H147_TETBL | -
r_2171_REVNo1: B-hydroxyacyl-CoA dehydratase (trans-icos-2-enoyl-CoA) (reversible) (No1) | H2O [endoplasmic reticulum membrane] + trans-icos-2-enoyl-CoA [endoplasmic reticulum membrane] + 1.382e-10 prot_I2H147 [cytoplasm] → 3-hydroxyicosanoyl-CoA [endoplasmic reticulum membrane] | several | - | I2H147_TETBL | -
r_2172No1: B-hydroxyacyl-CoA dehydratase (trans-docos-2-enoyl-CoA) (No1) | 3-hydroxydocosanoyl-CoA [endoplasmic reticulum membrane] + 1.382e-10 prot_I2H147 [cytoplasm] → H2O [endoplasmic reticulum membrane] + trans-docos-2-enoyl-CoA [endoplasmic reticulum membrane] | several | - | I2H147_TETBL | -
r_2172_REVNo1: B-hydroxyacyl-CoA dehydratase (trans-docos-2-enoyl-CoA) (reversible) (No1) | H2O [endoplasmic reticulum membrane] + trans-docos-2-enoyl-CoA [endoplasmic reticulum membrane] + 1.382e-10 prot_I2H147 [cytoplasm] → 3-hydroxydocosanoyl-CoA [endoplasmic reticulum membrane] | several | - | I2H147_TETBL | -
r_2173No1: B-hydroxyacyl-CoA dehydratase (trans-tetracos-2-enoyl-CoA) (No1) | 3-hydroxytetracosanoyl-CoA [endoplasmic reticulum membrane] + 1.382e-10 prot_I2H147 [cytoplasm] → H2O [endoplasmic reticulum membrane] + trans-tetracos-2-enoyl-CoA [endoplasmic reticulum membrane] | several | - | I2H147_TETBL | -
r_2173_REVNo1: B-hydroxyacyl-CoA dehydratase (trans-tetracos-2-enoyl-CoA) (reversible) (No1) | H2O [endoplasmic reticulum membrane] + trans-tetracos-2-enoyl-CoA [endoplasmic reticulum membrane] + 1.382e-10 prot_I2H147 [cytoplasm] → 3-hydroxytetracosanoyl-CoA [endoplasmic reticulum membrane] | several | - | I2H147_TETBL | -
r_2174No1: B-hydroxyacyl-CoA dehydratase (trans-hexacos-2-enoyl-CoA) (No1) | (S)-3-hydroxyhexacosanoyl-CoA [endoplasmic reticulum membrane] + 1.382e-10 prot_I2H147 [cytoplasm] → H2O [endoplasmic reticulum membrane] + trans-hexacos-2-enoyl-CoA [endoplasmic reticulum membrane] | several | - | I2H147_TETBL | -
r_2174_REVNo1: B-hydroxyacyl-CoA dehydratase (trans-hexacos-2-enoyl-CoA) (reversible) (No1) | H2O [endoplasmic reticulum membrane] + trans-hexacos-2-enoyl-CoA [endoplasmic reticulum membrane] + 1.382e-10 prot_I2H147 [cytoplasm] → (S)-3-hydroxyhexacosanoyl-CoA [endoplasmic reticulum membrane] | several | - | I2H147_TETBL | -

Genes: I2H4D5_TETBL, I2H9C7_TETBL, I2H819_TETBL, I2H6X6_TETBL, I2GY07_TETBL, I2H9R8_TETBL, I2H980_TETBL, I2H1Z8_TETBL, I2H147_TETBL, I2H216_TETBL